One subsystem of Gut microbiome atlas model msp_1279, a genome-scale metabolic model of unclassified Ruminococcaceae (metagenomic species pangenome msp_1279): 16 reactions.
The model file names no subsystems; reactions are grouped by the subsystem or pathway that their identifiers have in BiGG, VMH, KEGG or MetaCyc, so a group may be only a fragment of its pathway.

1. pyruvate:thiamin diphosphate acetaldehydetransferase, EC 1.2.4.1, 2.2.1.6, 4.1.1.1
   Pyruvate + TPP + H+ -> CO2 + 2-Hydroxyethyl-ThPP  (cytosol)

2. ATP:oxaloacetate carboxy-lyase (transphosphorylating), EC 4.1.1.49
   ATP + Oxaloacetate + H+ -> ADP + CO2 + Phosphoenolpyruvate  (cytosol)

3. GTP:oxaloacetate carboxy-lyase (transphosphorylating), EC 4.1.1.32
   Oxaloacetate + GTP + H+ -> CO2 + GDP + Phosphoenolpyruvate  (cytosol)

4. ITP:oxaloacetate carboxy-lyase (transphosphorylating), EC 4.1.1.32
   Oxaloacetate + H+ + ITP -> CO2 + Phosphoenolpyruvate + IDP  (cytosol)

5. Ethanol:NAD+ oxidoreductase, EC 1.1.1.1, 1.1.1.71
   NAD + Ethanol <-> NADH + H+ + Acetaldehyde  (cytosol)

6. Acetaldehyde:NAD+ oxidoreductase, EC 1.2.1.3, 1.2.1.5
   H2O + NAD + Acetaldehyde -> NADH + Acetate + 2 H+  (cytosol)

7. alpha-D-Glucose 1-phosphate 1,6-phosphomutase, EC 5.4.2.2, 5.4.2.5
   Glucose-1-phosphate <-> D-glucose-6-phosphate  (cytosol)

8. alpha-D-Glucose 6-phosphate ketol-isomerase, EC 5.1.3.15, 5.3.1.9
   D-glucose-6-phosphate <-> beta-D-Glucose 6-phosphate  (cytosol)

9. beta-D-Glucose 6-phosphate ketol-isomerase, EC 5.3.1.9
   beta-D-Glucose 6-phosphate <-> D-fructose-6-phosphate  (cytosol)

10. D-Glyceraldehyde-3-phosphate ketol-isomerase, EC 5.3.1.1
   Glyceraldehyde3-phosphate <-> Glycerone-phosphate  (cytosol)

11. D-Glyceraldehyde-3-phosphate:NAD+ oxidoreductase(phosphorylating), EC 1.2.1.12, 1.2.1.13, 1.2.1.59
   NAD + Phosphate + Glyceraldehyde3-phosphate <-> NADH + 1,3-Bisphospho-D-glycerate  (cytosol)

12. ATP:3-phospho-D-glycerate 1-phosphotransferase, EC 2.7.2.3
   ADP + 1,3-Bisphospho-D-glycerate -> ATP + H+ + 3-Phosphoglycerate  (cytosol)

13. 2-Phospho-D-glycerate 2,3-phosphomutase, EC 5.4.2.1, 5.4.2.4
   2-Phospho-D-glycerate <-> 3-Phosphoglycerate  (cytosol)

14. ATP:D-glucose 6-phosphotransferase, EC 2.7.1.1, 2.7.1.2
   ATP + beta-D-Glucose -> ADP + beta-D-Glucose 6-phosphate  (cytosol)

15. pyruvate:ferredoxin 2-oxidoreductase (CoA-acetylating), EC 1.2.7.1
   CoA + Pyruvate + 2 Oxidizedferredoxin -> CO2 + Acetyl-CoA + 2 H+ + 2 Reducedferredoxin  (cytosol)

16. acetyl-CoA:enzyme N6-(dihydrolipoyl)lysine S-acetyltransferase, EC 2.3.1.12
   Acetyl-CoA + Dihydrolipoamide <-> CoA + S-Acetyldihydrolipoamide  (cytosol)

Subsystem: Glycolysis / Gluconeogenesis